Sterol biosynthesis in Rhodamnia argentea

Class: Steroid biosynthesis. Proteins placed by automatic annotation (unreviewed entries).

Other members. Genes: LOC115753046 (A0A8B8QJL4), LOC115753057 (A0A8B8QJT5)
